Pyridoxine 5'-phosphate biosynthesis in Biostraticola tofi

Class: Cofactor biosynthesis. Proteins placed by automatic annotation (unreviewed entries).

Sub-pathway: pyridoxine 5'-phosphate from D-erythrose 4-phosphate
Step 2 of 5: 4-phosphoerythronate dehydrogenase (EC 1.1.1.290). Genes: pdxB (EDC52_101701, A0A4R3Z3G6)
  4-phospho-D-erythronate + NAD(+) = (R)-3-hydroxy-2-oxo-4-phosphooxybutanoate + NADH + H(+) [RHEA:18829]
Step 3 of 5: phosphoserine transaminase (EC 2.6.1.52). Genes: serC (EDC52_103228, A0A4R3YZZ4)
  O-phospho-L-serine + 2-oxoglutarate = 3-phosphooxypyruvate + L-glutamate [RHEA:14329]
  4-(phosphooxy)-L-threonine + 2-oxoglutarate = (R)-3-hydroxy-2-oxo-4-phosphooxybutanoate + L-glutamate [RHEA:16573]
Step 4 of 5: 4-hydroxythreonine-4-phosphate dehydrogenase (EC 1.1.1.262). Genes: pdxA (EDC52_102462, A0A4R3Z487)
  4-(phosphooxy)-L-threonine + NAD(+) = 3-amino-2-oxopropyl phosphate + CO2 + NADH [RHEA:32275]
Step 5 of 5: pyridoxine 5'-phosphate synthase (EC 2.6.99.2). Genes: pdxJ (EDC52_11329, A0A4R3YHU9)
  3-amino-2-oxopropyl phosphate + 1-deoxy-D-xylulose 5-phosphate = pyridoxine 5'-phosphate + phosphate + 2 H2O + H(+) [RHEA:15265]
